Organism: Cucumis sativus L.
Source: MapMan bin assignment (PLAZA 5.0)

DASS family (3):
CsaV3_4G009550, CsaV3_4G024240, CsaV3_1G017190

Putative silicon efflux transporter (1):
CsaV3_3G017280

Proton:sodium cation antiporter (1):
CsaV3_3G018250

Phosphate transporter (7):
CsaV3_3G011910, CsaV3_5G025280, CsaV3_5G032990, CsaV3_5G033010, CsaV3_5G033820, CsaV3_5G038200, CsaV3_5G038220

MapMan bin: Solute transport > carrier-mediated transport > IT superfamily
Identifier: 24.2.7
Parent bin: Solute transport > carrier-mediated transport
Child terms with annotated genes: Solute transport > carrier-mediated transport > IT superfamily > DASS family (3); Solute transport > carrier-mediated transport > IT superfamily > putative silicon efflux transporter (LSI2) (1); Solute transport > carrier-mediated transport > IT superfamily > proton:sodium cation antiporter (NHD) (1); Solute transport > carrier-mediated transport > IT superfamily > phosphate transporter (PHO) (7)
